Coenzyme metabolism > biotin biosynthesis > biotin:protein ligase
Panicum hallii, MapMan bin assignment (PLAZA 5.0)

Identifier: 7.6.4
Parent bin: Coenzyme metabolism > biotin biosynthesis

Genes assigned to this bin (1):
- Pahal.1G048200
